Organism: Kalanchoe marnieriana
Source: PlantRegMap
Method: promoter scan with the factor's binding motif, no further support

Genes with the motif in their promoter (856):
Kalax.0739s0006, Kalax.0982s0008, Kalax.0401s0008, Kalax.0092s0014, Kalax.0064s0022, Kalax.0833s0013, Kalax.0097s0013, Kalax.0537s0019, Kalax.0195s0032, Kalax.0739s0022, Kalax.0186s0028, Kalax.0020s0125, Kalax.0084s0010, Kalax.1466s0002, Kalax.0435s0002, Kalax.0168s0032, Kalax.1021s0001, Kalax.0005s0103, Kalax.0235s0039, Kalax.0646s0028, Kalax.0179s0046, Kalax.0351s0041, Kalax.0421s0047, Kalax.0018s0172, Kalax.0444s0027,
Kalax.0035s0125, Kalax.0797s0003, Kalax.0127s0009, Kalax.0366s0028, Kalax.0971s0005, Kalax.0159s0024, Kalax.0016s0037, Kalax.0217s0018, Kalax.0415s0004, Kalax.0710s0008, Kalax.0060s0024, Kalax.0400s0012, Kalax.0456s0019, Kalax.0081s0004, Kalax.0818s0003, Kalax.0217s0056, Kalax.1269s0005, Kalax.0005s0031, Kalax.0230s0022, Kalax.0666s0019, Kalax.0439s0013, Kalax.0459s0002, Kalax.0388s0031, Kalax.0747s0009, Kalax.0608s0027,
Kalax.0035s0066, Kalax.0136s0130, Kalax.0014s0060, Kalax.0030s0094, Kalax.0006s0119, Kalax.0312s0027, Kalax.0544s0019, Kalax.0203s0013, Kalax.1788s0001, Kalax.0492s0022, Kalax.0140s0047, Kalax.0847s0015, Kalax.0008s0196, Kalax.0005s0068, Kalax.0355s0015, Kalax.0013s0071, Kalax.0121s0008, Kalax.0267s0034, Kalax.0711s0017, Kalax.1109s0003, Kalax.0110s0083, Kalax.0118s0061, Kalax.0002s0151, Kalax.1182s0002, Kalax.0053s0063,
Kalax.0754s0014, Kalax.0847s0007, Kalax.0554s0027, Kalax.0321s0037, Kalax.0103s0010, Kalax.0029s0030, Kalax.0174s0031, Kalax.0808s0002, Kalax.1356s0003, Kalax.0492s0046, Kalax.0422s0003, Kalax.0061s0127, Kalax.0637s0016, Kalax.1389s0005, Kalax.0026s0036, Kalax.0028s0066, Kalax.1368s0004, Kalax.0207s0023, Kalax.0002s0142, Kalax.0033s0016, Kalax.0152s0053, Kalax.0448s0008, Kalax.0462s0023, Kalax.0375s0054, Kalax.0965s0004,
Kalax.0016s0186, Kalax.0238s0044, Kalax.0088s0007, Kalax.0189s0025, Kalax.0114s0062, Kalax.0164s0047, Kalax.1613s0001, Kalax.0377s0002, Kalax.0276s0020, Kalax.0038s0166, Kalax.0303s0031, Kalax.0302s0037, Kalax.0028s0088, Kalax.0085s0040, Kalax.0384s0035, Kalax.0589s0006, Kalax.0189s0051, Kalax.0009s0024, Kalax.0591s0027, Kalax.1096s0007, Kalax.1303s0003, Kalax.0982s0009, Kalax.0072s0027, Kalax.1189s0001, Kalax.0001s0095,
Kalax.0038s0153, Kalax.0010s0036, Kalax.0154s0049, Kalax.0551s0001, Kalax.0136s0071, Kalax.0298s0072, Kalax.0691s0012, Kalax.0016s0075, Kalax.0420s0016, Kalax.0384s0002, Kalax.0032s0095, Kalax.0201s0028, Kalax.0596s0020, Kalax.0875s0010, Kalax.0776s0020, Kalax.0605s0013, Kalax.0001s0149, Kalax.0634s0018, Kalax.0208s0014, Kalax.0022s0179, Kalax.0023s0023, Kalax.0033s0098, Kalax.1617s0001, Kalax.0434s0015, Kalax.0412s0021,
Kalax.1183s0003, Kalax.0461s0031, Kalax.0096s0055, Kalax.0182s0042, Kalax.0067s0103, Kalax.0222s0042, Kalax.0258s0042, Kalax.0200s0016, Kalax.0490s0035, Kalax.0092s0016, Kalax.0109s0049, Kalax.0034s0013, Kalax.0009s0160, Kalax.0338s0002, Kalax.0385s0043, Kalax.0162s0105, Kalax.0008s0222, Kalax.0401s0009, Kalax.0497s0007, Kalax.0009s0018, Kalax.0145s0017, Kalax.0195s0044, Kalax.0039s0112, Kalax.0180s0028, Kalax.0199s0039,
Kalax.0023s0050, Kalax.0523s0015, Kalax.0293s0025, Kalax.0099s0069, Kalax.0335s0051, Kalax.0181s0058, Kalax.0445s0017, Kalax.0017s0138, Kalax.0862s0003, Kalax.0041s0101, Kalax.0336s0045, Kalax.0027s0018, Kalax.0164s0021, Kalax.0145s0021, Kalax.0667s0021, Kalax.1354s0005, Kalax.0038s0135, Kalax.0579s0003, Kalax.0182s0068, Kalax.0183s0012, Kalax.0235s0043, Kalax.0434s0034, Kalax.0029s0057, Kalax.0031s0029, Kalax.1633s0005,
Kalax.0298s0049, Kalax.0483s0012, Kalax.0047s0040, Kalax.0132s0048, Kalax.0273s0007, Kalax.0374s0021, Kalax.0154s0001, Kalax.1052s0008, Kalax.0735s0009, Kalax.0258s0043, Kalax.0215s0040, Kalax.0466s0016, Kalax.0372s0032, Kalax.0034s0187, Kalax.0430s0009, Kalax.0024s0020, Kalax.0065s0098, Kalax.0105s0003, Kalax.1055s0001, Kalax.0419s0013, Kalax.0341s0049, Kalax.1079s0007, Kalax.0118s0014, Kalax.0356s0036, Kalax.0135s0023,
Kalax.1790s0002, Kalax.0585s0025, Kalax.0146s0002, Kalax.1269s0006, Kalax.0127s0032, Kalax.0022s0153, Kalax.0026s0070, Kalax.0260s0008, Kalax.0013s0276, Kalax.0555s0031, Kalax.0450s0015, Kalax.0245s0041, Kalax.0493s0044, Kalax.0172s0064, Kalax.0028s0068, Kalax.1270s0010, Kalax.0733s0016, Kalax.0010s0112, Kalax.0160s0010, Kalax.0131s0050, Kalax.0076s0067, Kalax.0833s0014, Kalax.0012s0258, Kalax.0105s0004, Kalax.0004s0240,
Kalax.0479s0018, Kalax.0377s0050, Kalax.1236s0001, Kalax.0341s0003, Kalax.0903s0009, Kalax.0236s0044, Kalax.1113s0005, Kalax.0132s0049, Kalax.0136s0064, Kalax.0082s0095, Kalax.0496s0029, Kalax.1063s0005, Kalax.0203s0015, Kalax.0013s0191, Kalax.0631s0014, Kalax.0372s0017, Kalax.0138s0029, Kalax.0024s0070, Kalax.0895s0009, Kalax.0065s0030, Kalax.0196s0087, Kalax.0023s0086, Kalax.0569s0006, Kalax.0114s0021, Kalax.0926s0009,
Kalax.0884s0005, Kalax.0225s0055, Kalax.0014s0033, Kalax.0720s0020, Kalax.0008s0027, Kalax.0708s0018, Kalax.0492s0039, Kalax.1199s0003, Kalax.0514s0010, Kalax.0084s0035, Kalax.0204s0075, Kalax.0008s0048, Kalax.1048s0004, Kalax.0133s0047, Kalax.0559s0026, Kalax.0334s0033, Kalax.0683s0008, Kalax.0234s0050, Kalax.0316s0018, Kalax.0015s0113, Kalax.0137s0033, Kalax.0177s0034, Kalax.0046s0108, Kalax.0260s0006, Kalax.0586s0028,
Kalax.0159s0072, Kalax.0362s0037, Kalax.0073s0054, Kalax.0041s0075, Kalax.0249s0054, Kalax.1605s0002, Kalax.0741s0008, Kalax.0408s0001, Kalax.0001s0029, Kalax.0026s0134, Kalax.0019s0088, Kalax.0229s0040, Kalax.0365s0020, Kalax.0039s0161, Kalax.0543s0001, Kalax.0167s0012, Kalax.0634s0001, Kalax.0895s0010, Kalax.0044s0111, Kalax.1101s0010, Kalax.1517s0003, Kalax.0180s0060, Kalax.0375s0014, Kalax.0992s0001, Kalax.0014s0070,
Kalax.0568s0021, Kalax.0188s0048, Kalax.0206s0058, Kalax.0054s0061, Kalax.0761s0008, Kalax.0392s0011, Kalax.0303s0032, Kalax.0919s0011, Kalax.1523s0002, Kalax.0752s0009, Kalax.0180s0034, Kalax.0002s0108, Kalax.0427s0013, Kalax.0179s0052, Kalax.0931s0014, Kalax.0119s0010, Kalax.0128s0025, Kalax.0017s0159, Kalax.0073s0044, Kalax.1135s0003, Kalax.0048s0016, Kalax.0691s0007, Kalax.0011s0012, Kalax.0038s0018, Kalax.0568s0018,
Kalax.1192s0007, Kalax.0077s0044, Kalax.0110s0023, Kalax.0242s0017, Kalax.0262s0005, Kalax.0419s0022, Kalax.0201s0020, Kalax.0301s0006, Kalax.0164s0100, Kalax.0093s0011, Kalax.0444s0017, Kalax.0685s0004, Kalax.0021s0106, Kalax.0304s0011, Kalax.1572s0001, Kalax.0341s0054, Kalax.0463s0011, Kalax.1148s0004, Kalax.0023s0060, Kalax.0385s0048, Kalax.1476s0005, Kalax.0356s0035, Kalax.0053s0036, Kalax.0264s0005, Kalax.1210s0001,
Kalax.0719s0003, Kalax.0515s0016, Kalax.0033s0080, Kalax.0218s0066, Kalax.1079s0008, Kalax.0462s0011, Kalax.0039s0044, Kalax.0513s0021, Kalax.0044s0096, Kalax.0756s0009, Kalax.0223s0040, Kalax.0649s0018, Kalax.0001s0133, Kalax.0497s0002, Kalax.1636s0002, Kalax.0399s0038, Kalax.0114s0046, Kalax.0015s0059, Kalax.1216s0004, Kalax.0601s0021, Kalax.0265s0001, Kalax.0001s0270, Kalax.0018s0170, Kalax.0493s0037, Kalax.0053s0092,
Kalax.0645s0004, Kalax.0033s0006, Kalax.0132s0088, Kalax.0321s0025, Kalax.0412s0016, Kalax.0990s0005, Kalax.0034s0079, Kalax.0493s0053, Kalax.0056s0072, Kalax.0807s0005, Kalax.0137s0018, Kalax.0499s0003, Kalax.0858s0013, Kalax.0006s0150, Kalax.0039s0160, Kalax.0034s0062, Kalax.0058s0021, Kalax.0116s0040, Kalax.0675s0012, Kalax.1069s0006, Kalax.0220s0032, Kalax.0087s0050, Kalax.0893s0011, Kalax.0492s0003, Kalax.0072s0084,
Kalax.0543s0015, Kalax.0365s0021, Kalax.0062s0091, Kalax.0390s0018, Kalax.0201s0039, Kalax.1287s0003, Kalax.0032s0072, Kalax.0892s0013, Kalax.0655s0005, Kalax.0804s0005, Kalax.0458s0009, Kalax.0450s0033, Kalax.0512s0015, Kalax.0087s0069, Kalax.0011s0081, Kalax.0002s0228, Kalax.0082s0081, Kalax.0205s0013, Kalax.0136s0029, Kalax.0005s0238, Kalax.0014s0039, Kalax.0682s0006, Kalax.0052s0064, Kalax.0277s0051, Kalax.0291s0005,
Kalax.1085s0003, Kalax.0445s0008, Kalax.0093s0092, Kalax.0008s0073, Kalax.0004s0286, Kalax.0659s0002, Kalax.0178s0091, Kalax.0030s0109, Kalax.0088s0008, Kalax.0128s0034, Kalax.0446s0014, Kalax.0119s0032, Kalax.0854s0024, Kalax.0670s0016, Kalax.0004s0210, Kalax.0351s0007, Kalax.0647s0020, Kalax.0016s0115, Kalax.0188s0023, Kalax.0406s0019, Kalax.0991s0003, Kalax.0027s0097, Kalax.0103s0011, Kalax.0835s0005, Kalax.0186s0037,
Kalax.0184s0043, Kalax.0001s0143, Kalax.0157s0012, Kalax.0634s0019, Kalax.0650s0008, Kalax.0069s0071, Kalax.0136s0080, Kalax.0915s0005, Kalax.0216s0028, Kalax.0185s0041, Kalax.0420s0047, Kalax.0021s0120, Kalax.1148s0003, Kalax.0810s0022, Kalax.0163s0037, Kalax.0124s0073, Kalax.0258s0058, Kalax.0334s0008, Kalax.0065s0001, Kalax.0309s0009, Kalax.0142s0012, Kalax.0005s0075, Kalax.0067s0065, Kalax.0006s0058, Kalax.1724s0002,
Kalax.0130s0009, Kalax.1047s0015, Kalax.0889s0012, Kalax.0445s0028, Kalax.0038s0019, Kalax.0579s0004, Kalax.0329s0051, Kalax.0719s0004, Kalax.0089s0008, Kalax.0524s0005, Kalax.0930s0015, Kalax.0173s0045, Kalax.1835s0002, Kalax.0351s0042, Kalax.1189s0005, Kalax.0037s0110, Kalax.0491s0006, Kalax.0135s0045, Kalax.0067s0015, Kalax.0177s0005, Kalax.0937s0003, Kalax.0009s0001, Kalax.0329s0002, Kalax.0110s0090, Kalax.0778s0010,
Kalax.0797s0006, Kalax.0183s0013, Kalax.0136s0134, Kalax.1589s0003, Kalax.0022s0024, Kalax.0152s0043, Kalax.0731s0020, Kalax.0362s0039, Kalax.0114s0032, Kalax.0104s0032, Kalax.0034s0061, Kalax.0188s0021, Kalax.1078s0004, Kalax.0351s0006, Kalax.0044s0009, Kalax.0789s0006, Kalax.0878s0002, Kalax.0229s0072, Kalax.0061s0160, Kalax.0006s0149, Kalax.0009s0044, Kalax.0543s0013, Kalax.0191s0038, Kalax.0006s0219, Kalax.0060s0089,
Kalax.1116s0010, Kalax.0307s0004, Kalax.0232s0051, Kalax.0114s0041, Kalax.0703s0003, Kalax.0164s0039, Kalax.0027s0153, Kalax.0869s0002, Kalax.0712s0013, Kalax.0438s0002, Kalax.0009s0262, Kalax.1742s0002, Kalax.0702s0004, Kalax.0183s0065, Kalax.0669s0026, Kalax.0946s0006, Kalax.0232s0030, Kalax.0217s0019, Kalax.0178s0092, Kalax.0614s0001, Kalax.0426s0002, Kalax.1143s0011, Kalax.0081s0012, Kalax.0363s0002, Kalax.0822s0002,
Kalax.0081s0018, Kalax.0554s0003, Kalax.0532s0024, Kalax.0485s0022, Kalax.0210s0005, Kalax.0432s0033, Kalax.0405s0023, Kalax.0034s0012, Kalax.0171s0051, Kalax.0324s0001, Kalax.0457s0012, Kalax.0484s0001, Kalax.0140s0058, Kalax.0135s0024, Kalax.0364s0007, Kalax.0733s0013, Kalax.0060s0115, Kalax.0115s0039, Kalax.0315s0040, Kalax.0870s0017, Kalax.0212s0019, Kalax.0066s0069, Kalax.0189s0058, Kalax.0386s0007, Kalax.0442s0030,
Kalax.0340s0038, Kalax.0810s0003, Kalax.0065s0029, Kalax.0015s0053, Kalax.0173s0037, Kalax.0444s0032, Kalax.0038s0101, Kalax.0383s0037, Kalax.0412s0022, Kalax.0142s0048, Kalax.0134s0004, Kalax.0219s0019, Kalax.0294s0022, Kalax.0354s0018, Kalax.0006s0144, Kalax.0557s0010, Kalax.0013s0093, Kalax.0001s0011, Kalax.0413s0013, Kalax.0008s0200, Kalax.0357s0028, Kalax.0061s0159, Kalax.0017s0226, Kalax.0791s0002, Kalax.0114s0087,
Kalax.0386s0003, Kalax.0005s0099, Kalax.0338s0021, Kalax.0292s0030, Kalax.0708s0019, Kalax.0265s0010, Kalax.0368s0037, Kalax.0153s0018, Kalax.0368s0005, Kalax.0213s0026, Kalax.0776s0006, Kalax.0956s0010, Kalax.0246s0019, Kalax.0034s0157, Kalax.0092s0008, Kalax.0551s0006, Kalax.0456s0003, Kalax.0386s0021, Kalax.0338s0018, Kalax.0432s0032, Kalax.0005s0100, Kalax.0426s0015, Kalax.0644s0014, Kalax.1081s0023, Kalax.0268s0044,
Kalax.0364s0013, Kalax.0071s0052, Kalax.0238s0076, Kalax.0288s0032, Kalax.0051s0035, Kalax.0115s0091, Kalax.0039s0178, Kalax.0107s0093, Kalax.0009s0002, Kalax.0358s0025, Kalax.1090s0002, Kalax.0815s0010, Kalax.0086s0041, Kalax.0331s0024, Kalax.0296s0016, Kalax.0072s0028, Kalax.0166s0070, Kalax.0082s0049, Kalax.0128s0023, Kalax.1423s0007, Kalax.0052s0033, Kalax.1210s0006, Kalax.0291s0024, Kalax.0032s0109, Kalax.0046s0034,
Kalax.0013s0153, Kalax.1180s0007, Kalax.0298s0006, Kalax.0011s0176, Kalax.0187s0028, Kalax.0054s0098, Kalax.0332s0003, Kalax.0084s0017, Kalax.0053s0051, Kalax.0112s0057, Kalax.0486s0010, Kalax.0545s0018, Kalax.0276s0038, Kalax.0058s0043, Kalax.0893s0010, Kalax.0268s0034, Kalax.0126s0004, Kalax.0469s0021, Kalax.0771s0006, Kalax.0485s0023, Kalax.0445s0031, Kalax.0052s0096, Kalax.0089s0021, Kalax.1296s0006, Kalax.0325s0012,
Kalax.0631s0024, Kalax.0023s0059, Kalax.0019s0014, Kalax.0049s0004, Kalax.0007s0181, Kalax.1157s0001, Kalax.0793s0023, Kalax.0005s0284, Kalax.0126s0003, Kalax.0129s0027, Kalax.0008s0047, Kalax.0053s0002, Kalax.1245s0004, Kalax.0368s0013, Kalax.0352s0039, Kalax.0731s0002, Kalax.1329s0001, Kalax.0928s0004, Kalax.0044s0079, Kalax.0415s0018, Kalax.0398s0035, Kalax.1021s0007, Kalax.0378s0012, Kalax.0034s0059, Kalax.0008s0229,
Kalax.0665s0002, Kalax.0451s0039, Kalax.0339s0015, Kalax.0952s0002, Kalax.0771s0015, Kalax.0009s0263, Kalax.0360s0002, Kalax.0117s0010, Kalax.0001s0032, Kalax.0061s0076, Kalax.0634s0013, Kalax.0069s0090, Kalax.0724s0005, Kalax.0034s0125, Kalax.0847s0016, Kalax.0163s0019, Kalax.0186s0013, Kalax.0288s0007, Kalax.0051s0067, Kalax.1411s0005, Kalax.0685s0003, Kalax.0253s0047, Kalax.0229s0073, Kalax.0408s0017, Kalax.1351s0004,
Kalax.0260s0023, Kalax.0031s0147, Kalax.0020s0124, Kalax.0205s0045, Kalax.0204s0030, Kalax.0489s0016, Kalax.0659s0004, Kalax.0687s0007, Kalax.0219s0004, Kalax.0323s0003, Kalax.0175s0020, Kalax.0011s0094, Kalax.0089s0003, Kalax.0531s0027, Kalax.0293s0024, Kalax.0229s0008, Kalax.0479s0019, Kalax.0034s0049, Kalax.0682s0015, Kalax.0622s0028, Kalax.0077s0049, Kalax.0003s0203, Kalax.0400s0030, Kalax.0052s0124, Kalax.0730s0003,
Kalax.0324s0014, Kalax.0006s0171, Kalax.0147s0006, Kalax.0023s0139, Kalax.0165s0062, Kalax.0832s0009, Kalax.0177s0064, Kalax.0681s0012, Kalax.0030s0099, Kalax.0726s0015, Kalax.0059s0089, Kalax.0496s0009, Kalax.0427s0004, Kalax.0034s0124, Kalax.0009s0031, Kalax.0049s0123, Kalax.0216s0054, Kalax.0001s0067, Kalax.0005s0280, Kalax.0136s0129, Kalax.0411s0014, Kalax.0038s0105, Kalax.0017s0180, Kalax.0107s0038, Kalax.0676s0004,
Kalax.0165s0049, Kalax.0037s0012, Kalax.0496s0028, Kalax.0795s0005, Kalax.0385s0019, Kalax.0044s0129, Kalax.1202s0013, Kalax.0244s0044, Kalax.0222s0018, Kalax.0176s0025, Kalax.0122s0017, Kalax.0186s0064, Kalax.0164s0028, Kalax.0178s0058, Kalax.0010s0165, Kalax.0172s0071, Kalax.0368s0011, Kalax.0150s0033, Kalax.0561s0019, Kalax.0181s0064, Kalax.0835s0012, Kalax.0186s0024, Kalax.0245s0027, Kalax.0030s0100, Kalax.0010s0129,
Kalax.0119s0007, Kalax.0880s0010, Kalax.0849s0006, Kalax.0131s0040, Kalax.0531s0017, Kalax.0063s0102, Kalax.0478s0033, Kalax.0164s0091, Kalax.0586s0029, Kalax.0100s0007, Kalax.0020s0212, Kalax.0097s0069, Kalax.0281s0037, Kalax.0074s0009, Kalax.0576s0011, Kalax.0015s0206, Kalax.0649s0019, Kalax.0755s0009, Kalax.0872s0006, Kalax.0889s0018, Kalax.0578s0006, Kalax.0565s0032, Kalax.0529s0003, Kalax.0340s0029, Kalax.1302s0002,
Kalax.0082s0067, Kalax.0152s0033, Kalax.0427s0025, Kalax.0539s0019, Kalax.0677s0022, Kalax.0846s0008

Regulon: Kalax.1264s0005 targets
